Amino sugar and nucleotide sugar metabolism - Aliiroseovarius crassostreae
KEGG pathway acro00520
Organism: Aliiroseovarius crassostreae (Prokaryotes > Bacteria > Alphaproteobacteria > Aliiroseovarius)
Genes are placed on KEGG's reference pathway by orthology. The organism may not use every step.
Class: Metabolism > Glycan biosynthesis and metabolism

UDP-MurNAc biosynthesis, Fru-6P => UDP-MurNAc (module M00995, complete in this genome):
1) D-Fructose 6-phosphate => D-Glucosamine 6-phosphate. L-Glutamine + D-Fructose 6-phosphate <=> L-Glutamate + D-Glucosamine 6-phosphate (R00768, EC 2.6.1.16). Catalysed by glutamine---fructose-6-phosphate transaminase (isomerizing): glmS (K3J57_08500).
2) D-Glucosamine 6-phosphate <=> alpha-D-Glucosamine 1-phosphate. alpha-D-Glucosamine 1-phosphate <=> D-Glucosamine 6-phosphate (R02060, EC 5.4.2.10). Catalysed by phosphoglucosamine mutase: glmM (K3J57_10140).
3) alpha-D-Glucosamine 1-phosphate => N-Acetyl-alpha-D-glucosamine 1-phosphate. Acetyl-CoA + alpha-D-Glucosamine 1-phosphate <=> CoA + N-Acetyl-alpha-D-glucosamine 1-phosphate (R05332, EC 2.3.1.157). Catalysed by bifunctional UDP-N-acetylglucosamine pyrophosphorylase / glucosamine-1-phosphate N-acetyltransferase: glmU (K3J57_08495).
4) N-Acetyl-alpha-D-glucosamine 1-phosphate => UDP-N-acetyl-alpha-D-glucosamine. UTP + N-Acetyl-alpha-D-glucosamine 1-phosphate <=> Diphosphate + UDP-N-acetyl-alpha-D-glucosamine (R00416, EC 2.7.7.23). Catalysed by bifunctional UDP-N-acetylglucosamine pyrophosphorylase / glucosamine-1-phosphate N-acetyltransferase: glmU.
5) UDP-N-acetyl-alpha-D-glucosamine => UDP-N-acetyl-3-(1-carboxyvinyl)-D-glucosamine. Phosphoenolpyruvate + UDP-N-acetyl-alpha-D-glucosamine <=> UDP-N-acetyl-3-(1-carboxyvinyl)-D-glucosamine + Orthophosphate (R00660, EC 2.5.1.7). Catalysed by UDP-N-acetylglucosamine 1-carboxyvinyltransferase: murA (K3J57_09865).
6) UDP-N-acetyl-3-(1-carboxyvinyl)-D-glucosamine => UDP-N-acetylmuramate. UDP-N-acetylmuramate + NAD+ <=> UDP-N-acetyl-3-(1-carboxyvinyl)-D-glucosamine + NADH + H+ (R03191, EC 1.3.1.98). Catalysed by UDP-N-acetylmuramate dehydrogenase: murB (K3J57_05490). Alternatively: UDP-N-acetylmuramate + NADP+ <=> UDP-N-acetyl-3-(1-carboxyvinyl)-D-glucosamine + NADPH + H+ (R03192, EC 1.3.1.98). Catalysed by UDP-N-acetylmuramate dehydrogenase: murB.

GDP-Man biosynthesis, Fru-6P => GDP-Man (module M01000, complete in this genome):
1) D-Fructose 6-phosphate <=> D-Mannose 6-phosphate. D-Mannose 6-phosphate <=> D-Fructose 6-phosphate (R00772, EC 5.3.1.8). Catalysed by mannose-1-phosphate guanylyltransferase / mannose-6-phosphate isomerase: K3J57_13615.
2) D-Mannose 6-phosphate <=> D-Mannose 1-phosphate (R01818, EC 5.4.2.8). Catalysed by phosphomannomutase: K3J57_13610.
3) D-Mannose 1-phosphate <=> GDP-mannose. GTP + D-Mannose 1-phosphate <=> Diphosphate + GDP-mannose (R00885, EC 2.7.7.13). Catalysed by mannose-1-phosphate guanylyltransferase / mannose-6-phosphate isomerase: K3J57_13615.

UDP-MurNAc biosynthesis, anhMurNAc => UDP-MurNAc (module M00996, partly present):
1) 1,6-Anhydro-N-acetyl-beta-muramate => N-Acetylmuramic acid 6-phosphate. ATP + 1,6-Anhydro-N-acetyl-beta-muramate + H2O <=> ADP + N-Acetylmuramic acid 6-phosphate (R12755, EC 2.7.1.170). Catalysed by anhydro-N-acetylmuramic acid kinase: K3J57_05285.
2) N-Acetylmuramic acid 6-phosphate => N-Acetylmuramate. Reaction R11785. No gene is listed for this step.
3) N-Acetylmuramate => N-Acetylmuramic acid alpha-1-phosphate. N-Acetylmuramate + ATP <=> N-Acetylmuramic acid alpha-1-phosphate + ADP (R11024, EC 2.7.1.221). Catalysed by N-acetylmuramate 1-kinase: K3J57_14295.
4) N-Acetylmuramic acid alpha-1-phosphate => UDP-N-acetylmuramate. N-Acetylmuramic acid alpha-1-phosphate + UTP <=> UDP-N-acetylmuramate + Diphosphate (R11025, EC 2.7.7.99). Catalysed by N-acetyl-alpha-D-muramate 1-phosphate uridylyltransferase: K3J57_14290.

UDP-Glc biosynthesis, Glc => UDP-Glc (module M00549, partly present):
1) alpha-D-Glucose => alpha-D-Glucose 6-phosphate. Reaction R01786 or R02189. No gene is listed for this step.
2) alpha-D-Glucose 6-phosphate <=> D-Glucose 1-phosphate. D-Glucose 1-phosphate <=> alpha-D-Glucose 6-phosphate (R00959, EC 5.4.2.2). Catalysed by phosphoglucomutase: K3J57_03960.
3) D-Glucose 1-phosphate <=> UDP-glucose. UTP + D-Glucose 1-phosphate <=> Diphosphate + UDP-glucose (R00289, EC 2.7.7.9). Catalysed by UTP--glucose-1-phosphate uridylyltransferase: galU (K3J57_14050).

Further reactions:
* UDP-glucose => UDP-glucuronate. UDP-glucose + H2O + 2 NAD+ <=> UDP-glucuronate + 2 NADH + 2 H+ (R00286, EC 1.1.1.22). Catalysed by UDPglucose 6-dehydrogenase: K3J57_13605.
* UDP-glucose <=> UDP-alpha-D-galactose (R00291, EC 5.1.3.2). Catalysed by UDP-glucose 4-epimerase: galE (K3J57_13760).
* N-Acetyl-D-glucosamine 6-phosphate => D-Glucosamine 6-phosphate. N-Acetyl-D-glucosamine 6-phosphate + H2O <=> D-Glucosamine 6-phosphate + Acetate (R02059, EC 3.5.1.25). Catalysed by N-acetylglucosamine-6-phosphate deacetylase: nagA (K3J57_15890).
* N-Acetyl-D-glucosamine => N-Acetyl-alpha-D-glucosamine 1-phosphate. N-Acetyl-D-glucosamine + ATP <=> N-Acetyl-alpha-D-glucosamine 1-phosphate + ADP (R08968, EC 2.7.1.162, 2.7.1.-). Catalysed by N-acetylmuramate 1-kinase: K3J57_14295.
* D-Glucosamine => D-Glucosamine 6-phosphate. ATP + D-Glucosamine <=> ADP + D-Glucosamine 6-phosphate (R01961, EC 2.7.1.8). Catalysed by glucosamine kinase: K3J57_15895.
* Chitobiose => N-Acetyl-D-glucosamine. Chitobiose + H2O <=> 2 N-Acetyl-D-glucosamine (R00022, EC 3.2.1.52). Catalysed by beta-N-acetylhexosaminidase: K3J57_04640.
* alpha-D-Glucose 6-phosphate <=> beta-D-Fructose 6-phosphate (R02740, EC 5.3.1.9). Catalysed by glucose-6-phosphate isomerase: pgi (K3J57_07385).
* alpha-D-Glucose 6-phosphate <=> D-Fructose 6-phosphate (R13199, EC 5.3.1.9). Catalysed by glucose-6-phosphate isomerase: pgi.
* D-Glucose 1-phosphate => dTDP-glucose. dTTP + D-Glucose 1-phosphate <=> Diphosphate + dTDP-glucose (R02328, EC 2.7.7.24). Catalysed by glucose-1-phosphate thymidylyltransferase: rfbA (K3J57_15545).
* D-Mannose => D-Mannose 6-phosphate. Protein N(pi)-phospho-L-histidine + D-Mannose <=> Protein histidine + D-Mannose 6-phosphate (R02630, EC 2.7.1.191). Catalysed by mannose PTS system EIIA component: K3J57_01095.

Modules complete in this genome:
* UDP-GlcNAc biosynthesis, prokaryotes, Fru-6P => UDP-GlcNAc (M00909)
* UDP-MurNAc biosynthesis, Fru-6P => UDP-MurNAc (M00995)
* GDP-Man biosynthesis, Fru-6P => GDP-Man (M01000)
